Iron-sulfur cluster biosynthesis in Hymenobacter qilianensis

Class: Cofactor biosynthesis. Proteins placed by automatic annotation (unreviewed entries).

Member: cysteine desulfurase (EC 2.8.1.7). Genes: iscS (H9L05_13745, A0A7H0GS92)
  (sulfur carrier)-H + L-cysteine = (sulfur carrier)-SH + L-alanine [RHEA:43892]
